Amino acids and related molecules in Capnocytophaga canis CcD38
Subsystem of EMBL GEMs Capnocytophaga canis CcD38, a genome-scale metabolic model of Capnocytophaga canis CcD38. It holds 4 reactions and 1 gene.
The model file names no subsystems; reactions are grouped by the subsystem or pathway that their identifiers have in BiGG, VMH, KEGG or MetaCyc, so a group may be only a fragment of its pathway.

1. Imidazolonepropionase (IZPN_1), EC 3.5.2, 3.5.2.7
   H2O + 4-Imidazolone-5-propanoate -> N-Formimidoyl-L-glutamate  (cytosol)

2. Methylmalonate semialdehyde dehydrogenase  acylating (MMSDHir)
   CoA + NAD+ + S Methylmalonate semialdehyde -> CO2 + NADH + Propanoyl-CoA  (cytosol)

3. L methionine R oxide reductase  trdrd (METSR_R1)
   Reduced thioredoxin + L methionine R oxide -> H2O + L-Methionine + Oxidized thioredoxin  (cytosol)
   Genes: WP_042344930.1

4. L methionine R oxide  H2O2 (METSR_R2)
   Hydrogen peroxide + L-Methionine -> H2O + L methionine R oxide  (cytosol)
   Genes: WP_042344930.1